Organism: Croceimicrobium hydrocarbonivorans. Proteins placed by automatic annotation (unreviewed entries).

Member: ribonucleoside-diphosphate reductase (EC 1.17.4.1). Genes: H4K34_10370 (A0A7H0VAN6)
  a 2'-deoxyribonucleoside 5'-diphosphate + [thioredoxin]-disulfide + H2O = a ribonucleoside 5'-diphosphate + [thioredoxin]-dithiol [RHEA:23252]
Other members. Genes: H4K34_10365 (A0A7H0VAN5)

Pathway: DNA replication (genetic information processing) in Croceimicrobium hydrocarbonivorans.
